Pathway: Ribosome - Mycolicibacterium grossiae
KEGG pathway mgro03010
Organism: Mycolicibacterium grossiae (Prokaryotes > Bacteria > Actinomycetota > Mycolicibacterium)
Genes are placed on KEGG's reference pathway by orthology. The organism may not use every step.
Only part of this genome's gene assignments is listed here.
Class: Genetic Information Processing > Translation

[Genes]
* rplK (FZ046_11015): large subunit ribosomal protein L11 [K02867]
* rplM (FZ046_11765): large subunit ribosomal protein L13 [K02871]
* rplN (FZ046_11495): large subunit ribosomal protein L14 [K02874]
* rplP (FZ046_11455): large subunit ribosomal protein L16 [K02878]
* FZ046_11525: 50S ribosomal protein L18 [K02881]
* rplS (FZ046_16045): large subunit ribosomal protein L19 [K02884]
* rplT (FZ046_19265): large subunit ribosomal protein L20 [K02887]
* rplU (FZ046_23440): large subunit ribosomal protein L21 [K02888]
* rplV (FZ046_11445): large subunit ribosomal protein L22 [K02890]
* FZ046_00120: 50S ribosomal protein L25/general stress protein Ctc [K02897]
* FZ046_23435: 50S ribosomal protein L27 [K02899]
* rpmB (FZ046_05180): large subunit ribosomal protein L28 [K02902]
* rpmB (FZ046_15850): large subunit ribosomal protein L28 [K02902]
* rpmD (FZ046_11535): large subunit ribosomal protein L30 [K02907]
* rpmF (FZ046_00465): large subunit ribosomal protein L32 [K02911]
* rpmG (FZ046_05175): large subunit ribosomal protein L33 [K02913]
* rpmG (FZ046_10980): large subunit ribosomal protein L33 [K02913]
* rpmI (FZ046_19260): large subunit ribosomal protein L35 [K02916]
* rpmJ (FZ046_11650): large subunit ribosomal protein L36 [K02919]
* rplD (FZ046_11425): large subunit ribosomal protein L4 [K02926]
* rplE (FZ046_11505): large subunit ribosomal protein L5 [K02931]
* rpsJ (FZ046_11415): small subunit ribosomal protein S10 [K02946]
* rpsK (FZ046_11660): small subunit ribosomal protein S11 [K02948]
* FZ046_11270: 30S ribosomal protein S12 [K02950]
* rpsM (FZ046_11655): small subunit ribosomal protein S13 [K02952]
* rpsO (FZ046_16670): small subunit ribosomal protein S15 [K02956]
* rpsQ (FZ046_11465): small subunit ribosomal protein S17 [K02961]
* rpsR (FZ046_05165): small subunit ribosomal protein S18 [K02963]
* rpsR (FZ046_06680): small subunit ribosomal protein S18 [K02963]
* rpsS (FZ046_11440): small subunit ribosomal protein S19 [K02965]
* rpsB (FZ046_16270): small subunit ribosomal protein S2 [K02967]
* rpsC (FZ046_11450): small subunit ribosomal protein S3 [K02982]
* rpsD (FZ046_11665): small subunit ribosomal protein S4 [K02986]
* rpsE (FZ046_11530): small subunit ribosomal protein S5 [K02988]
* FZ046_06670: 30S ribosomal protein S6 [K02990]
* rpsG (FZ046_11275): small subunit ribosomal protein S7 [K02992]
* rpsH (FZ046_11515): small subunit ribosomal protein S8 [K02994]
* rpsI (FZ046_11770): small subunit ribosomal protein S9 [K02996]
